Carbohydrate metabolism

Organism: Zoysia japonica
Source: Plant Reactome R-ZJA-2883407; GO: carbohydrate metabolic process (GO:0005975)

Inferred computationally, by protein orthology, from the curated rice pathway; names of forms and residue numbers follow that pathway's proteins.

Parent pathway: Metabolism and regulation
Contains the pathways:
- CMP-KDO biosynthesis II (from D-arabinose 5-phosphate)
- Cytosolic glycolysis
- Plastid glycolysis
- Calvin cycle
- Dolichyl-diphosphooligosaccharide biosynthesis
- Stachyose biosynthesis
- Cellulose biosynthesis
- Starch biosynthesis
- Sucrose biosynthesis
- GDP-D-rhamnose biosynthesis
- GDP-L-fucose biosynthesis I (from GDP-D-mannose)
- GDP-mannose metabolism
- Peptidoglycan biosynthesis I
- UDP-D-glucuronate biosynthesis (from myo-inositol)
- UDP-D-xylose biosynthesis
- UDP-L-arabinose biosynthesis and transport
- UDP-D-apiose biosynthesis
- Fructan biosynthesis
- Galactose degradation II
- Glycerol degradation I
- Mannose degradation
- Trehalose biosynthesis I
- Trehalose degradation II
- Xylan biosynthesis
- Xyloglucan biosynthesis
- Xylogalacturonan biosynthesis
- Xylose degradation

Genes (sub-pathways included) (277): Zjn_sc00001.1.g01160.1.sm.mk, Zjn_sc00001.1.g01670.1.am.mkhc, Zjn_sc00001.1.g01870.1.am.mk, Zjn_sc00001.1.g02440.1.sm.mkhc, Zjn_sc00001.1.g02950.1.sm.mkhc, Zjn_sc00001.1.g12030.1.sm.mkhc, Zjn_sc00001.1.g12360.1.sm.mkhc, Zjn_sc00002.1.g04080.1.sm.mk, Zjn_sc00002.1.g04640.1.am.mk, Zjn_sc00002.1.g05400.1.sm.mkhc, Zjn_sc00002.1.g08090.1.sm.mk, Zjn_sc00002.1.g10510.1.sm.mkhc, Zjn_sc00002.1.g14580.1.am.mk, Zjn_sc00002.1.g14590.1.am.mk, Zjn_sc00002.1.g15810.1.am.mk, Zjn_sc00003.1.g00910.1.sm.mkhc, Zjn_sc00003.1.g03330.1.am.mk, Zjn_sc00003.1.g03980.1.sm.mkhc, Zjn_sc00003.1.g03990.1.sm.mk, Zjn_sc00003.1.g04460.1.sm.mkhc, Zjn_sc00003.1.g05480.1.sm.mkhc, Zjn_sc00003.1.g06340.1.sm.mk, Zjn_sc00003.1.g10320.1.am.mkhc, Zjn_sc00003.1.g10330.1.am.mkhc, Zjn_sc00003.1.g11160.1.sm.mk, Zjn_sc00003.1.g11200.1.am.mkhc, Zjn_sc00004.1.g00430.1.am.mk, Zjn_sc00004.1.g00440.1.am.mk, Zjn_sc00004.1.g01340.1.sm.mkhc, Zjn_sc00004.1.g08920.1.sm.mk, Zjn_sc00004.1.g10150.1.sm.mkhc, Zjn_sc00004.1.g11750.1.am.mkhc, Zjn_sc00004.1.g11920.1.sm.mkhc, Zjn_sc00005.1.g01950.1.am.mkhc, Zjn_sc00005.1.g05450.1.sm.mk, Zjn_sc00005.1.g05870.1.sm.mkhc, Zjn_sc00005.1.g07420.1.am.mk, Zjn_sc00005.1.g07460.1.sm.mk, Zjn_sc00005.1.g07560.1.sm.mkhc, Zjn_sc00006.1.g01560.1.sm.mk, Zjn_sc00006.1.g02060.1.sm.mk, Zjn_sc00006.1.g06940.1.am.mk, Zjn_sc00007.1.g02290.1.am.mk, Zjn_sc00007.1.g02380.1.sm.mkhc, Zjn_sc00007.1.g03850.1.am.mk, Zjn_sc00007.1.g06380.1.am.mk, Zjn_sc00007.1.g08070.1.sm.mkhc, Zjn_sc00008.1.g01140.1.sm.mk, Zjn_sc00008.1.g01160.1.sm.mk, Zjn_sc00008.1.g01370.1.sm.mkhc, Zjn_sc00008.1.g02000.1.sm.mkhc, Zjn_sc00008.1.g02980.1.sm.mkhc, Zjn_sc00008.1.g03220.1.am.mk, Zjn_sc00008.1.g03790.1.am.mk, Zjn_sc00008.1.g04280.1.sm.mkhc, Zjn_sc00008.1.g05620.1.sm.mk, Zjn_sc00008.1.g08740.1.am.mk, Zjn_sc00009.1.g00330.1.sm.mkhc, Zjn_sc00009.1.g03420.1.sm.mkhc, Zjn_sc00009.1.g05360.1.sm.mkhc, Zjn_sc00009.1.g06460.1.sm.mkhc, Zjn_sc00009.1.g10740.1.sm.mkhc, Zjn_sc00010.1.g01030.1.sm.mkhc, Zjn_sc00010.1.g04290.1.sm.mkhc, Zjn_sc00010.1.g04310.1.am.mk, Zjn_sc00010.1.g04320.1.am.mk, Zjn_sc00010.1.g04340.1.am.mk, Zjn_sc00011.1.g02330.1.sm.mkhc, Zjn_sc00011.1.g04360.1.sm.mkhc, Zjn_sc00012.1.g00090.1.sm.mkhc, Zjn_sc00012.1.g01130.1.sm.mkhc, Zjn_sc00012.1.g01810.1.sm.mkhc, Zjn_sc00012.1.g03910.1.sm.mkhc, Zjn_sc00012.1.g03920.1.sm.mkhc, Zjn_sc00012.1.g05270.1.sm.mkhc, Zjn_sc00012.1.g08010.1.sm.mkhc, Zjn_sc00012.1.g08880.1.sm.mkhc, Zjn_sc00013.1.g02090.1.sm.mkhc, Zjn_sc00013.1.g03580.1.sm.mk, Zjn_sc00013.1.g05640.1.sm.mkhc, Zjn_sc00013.1.g05880.1.sm.mkhc, Zjn_sc00013.1.g07850.1.sm.mkhc, Zjn_sc00013.1.g07910.1.am.mk, Zjn_sc00013.1.g09250.1.sm.mkhc, Zjn_sc00013.1.g09580.1.sm.mkhc, Zjn_sc00014.1.g01970.1.sm.mkhc, Zjn_sc00014.1.g03290.1.am.mkhc, Zjn_sc00014.1.g04770.1.sm.mkhc, Zjn_sc00014.1.g05780.1.sm.mkhc, Zjn_sc00014.1.g06090.1.sm.mkhc, Zjn_sc00014.1.g06430.1.sm.mkhc, Zjn_sc00014.1.g09150.1.sm.mkhc, Zjn_sc00014.1.g09530.1.sm.mkhc, Zjn_sc00015.1.g00620.1.sm.mk, Zjn_sc00015.1.g04830.1.sm.mkhc, Zjn_sc00016.1.g02890.1.sm.mkhc, Zjn_sc00016.1.g03420.1.sm.mkhc, Zjn_sc00016.1.g05420.1.sm.mkhc, Zjn_sc00017.1.g01250.1.sm.mkhc, Zjn_sc00017.1.g04170.1.cf.mkhc, Zjn_sc00017.1.g04190.1.sm.mkhc, Zjn_sc00017.1.g06300.1.sm.mkhc, Zjn_sc00017.1.g06320.1.sm.mkhc, Zjn_sc00017.1.g06360.1.sm.mk, Zjn_sc00017.1.g07840.1.am.mk, Zjn_sc00017.1.g07850.1.sm.mk, Zjn_sc00017.1.g07860.1.sm.mk, Zjn_sc00018.1.g01180.1.am.mk, Zjn_sc00018.1.g03540.1.am.mk, Zjn_sc00018.1.g05930.1.sm.mkhc, Zjn_sc00018.1.g06240.1.sm.mkhc, Zjn_sc00018.1.g07490.1.sm.mk, Zjn_sc00019.1.g01850.1.sm.mk, Zjn_sc00020.1.g01960.1.am.mkhc, Zjn_sc00020.1.g03650.1.sm.mkhc, Zjn_sc00020.1.g04390.1.sm.mkhc, Zjn_sc00020.1.g04410.1.sm.mkhc, Zjn_sc00020.1.g05950.1.sm.mk, Zjn_sc00020.1.g05980.1.am.mk, Zjn_sc00022.1.g00200.1.am.mk, Zjn_sc00022.1.g00210.1.sm.mkhc, Zjn_sc00022.1.g00230.1.am.mk, Zjn_sc00022.1.g04410.1.sm.mkhc, Zjn_sc00023.1.g03330.1.sm.mkhc, Zjn_sc00023.1.g04860.1.am.mk, Zjn_sc00027.1.g00080.1.sm.mkhc, Zjn_sc00027.1.g00720.1.sm.mk, Zjn_sc00027.1.g01870.1.sm.mkhc, Zjn_sc00027.1.g03680.1.sm.mkhc, Zjn_sc00027.1.g04320.1.sm.mkhc, Zjn_sc00027.1.g05020.1.sm.mkhc, Zjn_sc00027.1.g05910.1.sm.mkhc, Zjn_sc00027.1.g06010.1.am.mkhc, Zjn_sc00029.1.g01870.1.am.mkhc, Zjn_sc00029.1.g04890.1.am.mkhc, Zjn_sc00029.1.g05960.1.sm.mkhc, Zjn_sc00029.1.g06070.1.sm.mkhc, Zjn_sc00030.1.g00120.1.sm.mkhc, Zjn_sc00030.1.g01280.1.sm.mkhc, Zjn_sc00030.1.g02750.1.sm.mkhc, Zjn_sc00031.1.g01210.1.sm.mk, Zjn_sc00031.1.g04310.1.am.mk, Zjn_sc00032.1.g01940.1.sm.mkhc, Zjn_sc00033.1.g01810.1.sm.mk, Zjn_sc00034.1.g00290.1.sm.mkhc, Zjn_sc00034.1.g03100.1.sm.mkhc, Zjn_sc00034.1.g03900.1.sm.mkhc, Zjn_sc00034.1.g05900.1.sm.mkhc, Zjn_sc00035.1.g01810.1.am.mk, Zjn_sc00037.1.g01650.1.sm.mk, Zjn_sc00037.1.g02320.1.sm.mkhc, Zjn_sc00037.1.g03630.1.sm.mkhc, Zjn_sc00037.1.g03700.1.sm.mkhc, Zjn_sc00037.1.g04930.1.sm.mkhc, Zjn_sc00039.1.g00520.1.am.mkhc, Zjn_sc00039.1.g02630.1.sm.mk, Zjn_sc00039.1.g02860.1.am.mk, Zjn_sc00039.1.g04850.1.sm.mkhc, Zjn_sc00039.1.g05630.1.sm.mkhc, Zjn_sc00040.1.g02550.1.am.mk, Zjn_sc00040.1.g05490.1.am.mk, Zjn_sc00041.1.g00660.1.am.mk, Zjn_sc00041.1.g01520.1.sm.mkhc, Zjn_sc00041.1.g02190.1.sm.mkhc, Zjn_sc00043.1.g00130.1.am.mkhc, Zjn_sc00043.1.g00360.1.am.mk, Zjn_sc00043.1.g00370.1.am.mk, Zjn_sc00043.1.g00400.1.sm.mk, Zjn_sc00043.1.g00430.1.am.mk, Zjn_sc00043.1.g00450.1.sm.mk, Zjn_sc00043.1.g00500.1.sm.mkhc, Zjn_sc00043.1.g03320.1.sm.mkhc, Zjn_sc00044.1.g01300.1.sm.mkhc, Zjn_sc00044.1.g02270.1.am.mk, Zjn_sc00044.1.g03870.1.sm.mk, Zjn_sc00044.1.g04080.1.am.mkhc, Zjn_sc00044.1.g04310.1.sm.mkhc, Zjn_sc00044.1.g05430.1.sm.mkhc, Zjn_sc00045.1.g01770.1.am.mkhc, Zjn_sc00045.1.g02250.1.es.mkhc, Zjn_sc00045.1.g02370.1.sm.mkhc, Zjn_sc00045.1.g02790.1.sm.mkhc, Zjn_sc00045.1.g03190.1.sm.mkhc, Zjn_sc00045.1.g03290.1.sm.mkhc, Zjn_sc00045.1.g04490.1.sm.mkhc, Zjn_sc00046.1.g00420.1.sm.mk, Zjn_sc00047.1.g03940.1.sm.mk, Zjn_sc00049.1.g02410.1.am.mk, Zjn_sc00049.1.g02800.1.am.mkhc, Zjn_sc00049.1.g03680.1.am.mk, Zjn_sc00049.1.g03690.1.am.mk, Zjn_sc00050.1.g00880.1.sm.mkhc, Zjn_sc00050.1.g02700.1.am.mk, Zjn_sc00051.1.g01260.1.am.mkhc, Zjn_sc00053.1.g01680.1.am.mkhc, Zjn_sc00055.1.g00430.1.sm.mkhc, Zjn_sc00055.1.g01140.1.am.mk, Zjn_sc00055.1.g01150.1.am.mk, Zjn_sc00057.1.g01990.1.sm.mkhc, Zjn_sc00058.1.g00930.1.am.mk, Zjn_sc00058.1.g03530.1.sm.mkhc, Zjn_sc00063.1.g02970.1.am.mkhc, Zjn_sc00063.1.g03100.1.sm.mkhc, Zjn_sc00063.1.g03180.1.sm.mkhc, Zjn_sc00066.1.g02300.1.sm.mkhc, Zjn_sc00067.1.g01440.1.am.mkhc, Zjn_sc00067.1.g02410.1.sm.mkhc, Zjn_sc00067.1.g02600.1.es.mkhc, Zjn_sc00068.1.g01210.1.sm.mkhc, Zjn_sc00068.1.g01620.1.sm.mkhc, Zjn_sc00068.1.g02360.1.am.mkhc, Zjn_sc00068.1.g02570.1.sm.mkhc, Zjn_sc00068.1.g03710.1.am.mkhc, Zjn_sc00069.1.g00180.1.am.mkhc, Zjn_sc00069.1.g01150.1.sm.mk, Zjn_sc00069.1.g01170.1.am.mk, Zjn_sc00069.1.g01840.1.sm.mk, Zjn_sc00069.1.g03310.1.sm.mkhc, Zjn_sc00071.1.g00880.1.sm.mk, Zjn_sc00071.1.g01080.1.sm.mkhc, Zjn_sc00071.1.g01220.1.sm.mkhc, Zjn_sc00073.1.g00230.1.sm.mkhc, Zjn_sc00078.1.g01240.1.sm.mk, Zjn_sc00079.1.g00410.1.sm.mkhc, Zjn_sc00081.1.g00670.1.sm.mk, Zjn_sc00081.1.g00770.1.sm.mkhc, Zjn_sc00083.1.g00610.1.am.mkhc, Zjn_sc00084.1.g00260.1.am.mkhc, Zjn_sc00085.1.g00270.1.am.mk, Zjn_sc00085.1.g00690.1.sm.mk, Zjn_sc00085.1.g00710.1.sm.mkhc, Zjn_sc00085.1.g00720.1.am.mkhc, Zjn_sc00086.1.g02120.1.sm.mkhc, Zjn_sc00086.1.g02490.1.am.mkhc, Zjn_sc00089.1.g00200.1.am.mk, Zjn_sc00091.1.g00260.1.sm.mkhc, Zjn_sc00091.1.g00600.1.sm.mkhc, Zjn_sc00093.1.g00710.1.sm.mkhc, Zjn_sc00093.1.g00860.1.am.mkhc, Zjn_sc00094.1.g00750.1.am.mk, Zjn_sc00094.1.g00760.1.sm.mk, Zjn_sc00094.1.g00800.1.am.mk, Zjn_sc00095.1.g00070.1.sm.mkhc, Zjn_sc00096.1.g01890.1.am.mkhc, Zjn_sc00097.1.g01990.1.am.mk, Zjn_sc00101.1.g00330.1.sm.mkhc, Zjn_sc00102.1.g00600.1.sm.mkhc, Zjn_sc00105.1.g00330.1.sm.mk, Zjn_sc00108.1.g00380.1.sm.mk, Zjn_sc00108.1.g00620.1.sm.mk, Zjn_sc00110.1.g00630.1.am.mk, Zjn_sc00111.1.g00340.1.sm.mkhc, Zjn_sc00112.1.g00430.1.sm.mk, Zjn_sc00115.1.g00790.1.sm.mkhc, Zjn_sc00119.1.g00120.1.sm.mkhc, Zjn_sc00119.1.g00150.1.am.mk, Zjn_sc00120.1.g00070.1.am.mkhc, Zjn_sc00122.1.g00400.1.sm.mkhc, Zjn_sc00122.1.g01080.1.am.mkhc, Zjn_sc00125.1.g00090.1.sm.mkhc, Zjn_sc00128.1.g00250.1.sm.mk, Zjn_sc00133.1.g00720.1.sm.mk, Zjn_sc00141.1.g00780.1.am.mkhc, Zjn_sc00144.1.g00560.1.sm.mk, Zjn_sc00148.1.g00090.1.sm.mkhc, Zjn_sc00149.1.g00390.1.sm.mk, Zjn_sc00152.1.g00160.1.am.mk, Zjn_sc00155.1.g00360.1.sm.mk, Zjn_sc00155.1.g00700.1.sm.mk, Zjn_sc00165.1.g00110.1.sm.mkhc, Zjn_sc00166.1.g00130.1.am.mkhc, Zjn_sc00179.1.g00290.1.am.mk, Zjn_sc00200.1.g00080.1.am.mk, Zjn_sc00200.1.g00110.1.am.mkhc, Zjn_sc00200.1.g00370.1.sm.mk, Zjn_sc00227.1.g00020.1.am.mk, Zjn_sc00772.1.g00010.1.am.mk